EMBL GEMs Chryseobacterium molle DSM 18016: Arginine and proline metabolism
Organism: Chryseobacterium molle DSM 18016
21 reactions and 20 genes.
The model file names no subsystems; reactions are grouped by the subsystem or pathway that their identifiers have in BiGG, VMH, KEGG or MetaCyc, so a group may be only a fragment of its pathway.

reaction | equation | compartment | EC | gene rule | PMID
ACODA: Acetylornithine deacetylase | N2-Acetyl-L-ornithine + H2O => Acetate + Ornithine | cytosol | 3.5.1.16 | WP_072998429.1 | -
OCBT: Ornithine carbamoyltransferase | Carbamoyl phosphate + Ornithine <=> L-Citrulline + H+ + Phosphate | cytosol | 2.1.3.3 | WP_072998424.1 | -
ARGSS: Argininosuccinate synthase | L-Aspartate + ATP + L-Citrulline => AMP + N(omega)-(L-Arginino)succinate + H+ + Diphosphate | cytosol | 6.3.4.5 | WP_072998418.1 or WP_072998432.1 | -
ARGSL: Argininosuccinate lyase | N(omega)-(L-Arginino)succinate <=> L-Arginine + Fumarate | cytosol | 4.3.2.1 | WP_072998432.1 | -
ARGDC: Arginine decarboxylase | L-Arginine + H+ => Agmatine + CO2 | cytosol | 4.1.1.19 | WP_072996746.1 | -
ORNTA: Ornithine transaminase | 2-Oxoglutarate + Ornithine => L-Glutamate + L-Glutamate 5-semialdehyde | cytosol | 2.6.1.13 | WP_072997763.1 or WP_084081319.1 | -
G5SADs: L-glutamate 5-semialdehyde dehydratase (spontaneous) | L-Glutamate 5-semialdehyde => 1-Pyrroline-5-carboxylate + H+ + H2O | cytosol | - | none (spontaneous) | -
P5CD: 1-pyrroline-5-carboxylate dehydrogenase | 1-Pyrroline-5-carboxylate + 2 H2O + NAD+ => L-Glutamate + H+ + NADH | cytosol | 1.5.1.12 | WP_072995629.1 | -
ACGS: N-acetylglutamate synthase | Acetyl-CoA + L-Glutamate => N-Acetyl-L-glutamate + CoA + H+ | cytosol | 2.3.1.1 | WP_072995873.1 | -
ACGK: Acetylglutamate kinase | N-Acetyl-L-glutamate + ATP => N-Acetyl-L-glutamyl 5-phosphate + ADP | cytosol | 2.7.2.8 | WP_072998427.1 | -
AGPR: N-acetyl-g-glutamyl-phosphate reductase | N-Acetyl-L-glutamate 5-semialdehyde + NADP+ + Phosphate <=> N-Acetyl-L-glutamyl 5-phosphate + H+ + NADPH | cytosol | 1.2.1.38 | WP_084081318.1 | -
ACOTA: Acetylornithine transaminase | N2-Acetyl-L-ornithine + 2-Oxoglutarate <=> N-Acetyl-L-glutamate 5-semialdehyde + L-Glutamate | cytosol | 2.6.1.11 | WP_072997763.1 or WP_084081319.1 | -
NACODA: N-acetylornithine deacetylase | N-Acetyl-L-glutamate 5-semialdehyde + H2O => Acetate + L-Glutamate 5-semialdehyde | cytosol | - | WP_072998429.1 | -
P5CR: Pyrroline-5-carboxylate reductase | 1-Pyrroline-5-carboxylate + 2 H+ + NADPH => NADP+ + L-Proline | cytosol | 1.5.1.2 | WP_072998049.1 | -
AMPTASEPG: Aminopeptidase (pro-gly) | H2O + L-Prolinylglycine => Glycine + L-Proline | cytosol | - | WP_072996230.1 or WP_072998644.1 | -
CBPS: Carbamoyl-phosphate synthase (glutamine-hydrolysing) | 2 ATP + L-Glutamine + H2O + Bicarbonate => 2 ADP + Carbamoyl phosphate + L-Glutamate + 2 H+ + Phosphate | cytosol | 6.3.5.5 | WP_072998440.1 and WP_072998445.1 | -
PTRCTA: Putrescine Transaminase | 2-Oxoglutarate + Putrescine => 4-Aminobutanal + L-Glutamate | cytosol | 2.6.1.82 | WP_072997763.1 | -
ABUTD: Aminobutyraldehyde dehydrogenase | 4-Aminobutanal + H2O + NAD+ => 4-Aminobutanoate + 2 H+ + NADH | cytosol | 1.2.1.3 | WP_072996724.1 | -
ABTA: 4-aminobutyrate transaminase | 4-Aminobutanoate + 2-Oxoglutarate => L-Glutamate + Succinic semialdehyde | cytosol | 2.6.1.19 | WP_072996208.1 or WP_072996473.1 | -
SSALx: Succinate-semialdehyde dehydrogenase (NAD) | H2O + NAD+ + Succinic semialdehyde => 2 H+ + NADH + Succinate | cytosol | 1.2.1.24 | WP_072996494.1 | -
SSALy: Succinate-semialdehyde dehydrogenase (NADP) | H2O + NADP+ + Succinic semialdehyde => 2 H+ + NADPH + Succinate | cytosol | 1.2.1.79 | WP_072996494.1 | -

Genes: WP_072996208.1, WP_072996473.1, WP_072996724.1, WP_072998427.1, WP_072995873.1, WP_072998429.1, WP_072997763.1, WP_084081319.1, WP_084081318.1, WP_072996230.1, WP_072998644.1, WP_072996746.1, WP_072998432.1, WP_072998418.1, WP_072998440.1, WP_072998445.1, WP_072998424.1, WP_072995629.1, WP_072998049.1, WP_072996494.1